glutaminyl-tRNAgln biosynthesis via transamidation

Organism: Synechococcus elongatus PCC 7942
Source: SynelCyc 26.5
This pathway was predicted computationally in this organism.

Steps:
1. a tRNAGln + L-glutamate + ATP + H+ => an L-glutamyl-[tRNAGln] + AMP + diphosphate (EC 6.1.1.24; RXN-9386)
   enzyme: glutamyl-tRNA synthetase, encoded by gltX2 (SYNPCC7942_2393); located in cytosol
   enzyme: Glutamate--tRNA ligase, encoded by gltX1 (SYNPCC7942_0922); located in cytosol
2. L-glutamine + an L-glutamyl-[tRNAGln] + ATP + H2O => L-glutamate + an L-glutaminyl-[tRNAGln] + phosphate + ADP + H+ (EC 6.3.5.7; 6.3.5.7-RXN)
   enzyme: glutamyl-tRNA(Gln) amidotransferase, encoded by gatA (SYNPCC7942_2117) + gatB (SYNPCC7942_0118) + gatC (SYNPCC7942_2322)

Genes (6): gltX2, gltX1, gatA, gatB, gatC, tRNA-Gln1

Identifier: PWY-5921
Pathway class: Aminoacyl-tRNA Charging
Evidence: computational
